Organism: Plasmodium vinckei petteri. Proteins placed by automatic annotation (unreviewed entries).

Other members. Genes: PVPCR_1405090 (W7B8Z4)

Pathway: polypeptide chain elongation (protein biosynthesis) in Plasmodium vinckei petteri.
